# C5-Branched dibasic acid metabolism - Mycobacterium lepraemurium
KEGG pathway mlp00660
Organism: Mycobacterium lepraemurium (Prokaryotes > Bacteria > Actinomycetota > Mycobacterium)
Projected from a reference pathway through KEGG orthologs, so not all of it need apply to this organism.
Class: Metabolism > Carbohydrate metabolism

## Isoleucine biosynthesis, pyruvate => 2-oxobutanoate (module M00535, partly present)
Step 1: Pyruvate => (R)-2-Methylmalate. Reaction R07399. No gene is listed for this step.
Step 2: (R)-2-Methylmalate <=> 2-Methylmaleate. (R)-2-Methylmalate <=> 2-Methylmaleate + H2O (R03896, EC 4.2.1.35). Catalysed by 3-isopropylmalate/(R)-2-methylmalate dehydratase large subunit: MLM_3048; 3-isopropylmalate/(R)-2-methylmalate dehydratase small subunit: MLM_3047.
Step 3: 2-Methylmaleate <=> D-erythro-3-Methylmalate. 2-Methylmaleate + H2O <=> D-erythro-3-Methylmalate (R03898, EC 4.2.1.35). Catalysed by 3-isopropylmalate/(R)-2-methylmalate dehydratase large subunit: MLM_3048; 3-isopropylmalate/(R)-2-methylmalate dehydratase small subunit: MLM_3047.
Step 4: D-erythro-3-Methylmalate <=> 2-Oxobutanoate. 2-Oxobutanoate + CO2 + NADH + H+ <=> D-erythro-3-Methylmalate + NAD+ (R00994, EC 1.1.1.85). Catalysed by 3-isopropylmalate dehydrogenase: MLM_3054.

## Further reactions
Pyruvate => (S)-2-Acetolactate. (S)-2-Acetolactate + CO2 <=> 2 Pyruvate (R00226, EC 2.2.1.6). Catalysed by acetolactate synthase I/II/III large subunit: MLM_0447, MLM_3060; acetolactate synthase I/III small subunit: MLM_3059.
Itaconate <=> Itaconyl-CoA. ATP + Itaconate + CoA <=> ADP + Orthophosphate + Itaconyl-CoA (R02404, EC 6.2.1.5). Catalysed by succinyl-CoA synthetase alpha subunit: MLM_1027; succinyl-CoA synthetase beta subunit: MLM_1026.
Itaconyl-CoA <=> Itaconate. Succinyl-CoA + Itaconate <=> Succinate + Itaconyl-CoA (R02407, EC 2.8.3.-). Catalysed by itaconate CoA-transferase: MLM_2704.
(3S)-Citramalyl-CoA <=> Pyruvate. (3S)-Citramalyl-CoA <=> Acetyl-CoA + Pyruvate (R00237, EC 4.1.3.25). Catalysed by (S)-citramalyl-CoA lyase: MLM_2702.
(3S)-Citramalyl-CoA <=> Itaconyl-CoA. (3S)-Citramalyl-CoA <=> Itaconyl-CoA + H2O (R02491, EC 4.2.1.56). Catalysed by itaconyl-CoA hydratase: MLM_2703.
